Pentose phosphate pathway in Serratia liquefaciens FDAARGOS 125
Subsystem of AGORA2 Serratia liquefaciens FDAARGOS 125, a genome-scale metabolic model of Serratia liquefaciens FDAARGOS 125, version 2.01. It holds 30 reactions and 35 genes.

- 5-Dehydro-D-gluconate + H+ + NADPH <=> D-gluconate + NADP+ in the cytosol. 5-dehydro-D-gluconate reductase (EC 1.1.1.69), encoded by Serratia_liquefaciens_FDAARGOS_125__.RAST.CDS.4119.
- FAD + D-gluconate => 2-Dehydro-D-gluconate + FADH2 in the cytosol. gluconate 2-dehydrogenase (acceptor) (EC 1.1.99.3), encoded by (Serratia_liquefaciens_FDAARGOS_125__.RAST.CDS.422 or Serratia_liquefaciens_FDAARGOS_125__.RAST.CDS.314) or (Serratia_liquefaciens_FDAARGOS_125__.RAST.CDS.421 or Serratia_liquefaciens_FDAARGOS_125__.RAST.CDS.315) or (Serratia_liquefaciens_FDAARGOS_125__.RAST.CDS.313 or Serratia_liquefaciens_FDAARGOS_125__.RAST.CDS.423).
- Gluconolactone + H2O <=> D-gluconate + H+ in the cytosol. D-Glucono-1,5-lactone lactonohydrolase (EC 3.1.1.17), encoded by Serratia_liquefaciens_FDAARGOS_125__.RAST.CDS.3382.
- ATP + D-gluconate => 6-Phospho-D-gluconate + ADP + H+ in the cytosol. gluconokinase (EC 2.7.1.12), encoded by Serratia_liquefaciens_FDAARGOS_125__.RAST.CDS.2746 or Serratia_liquefaciens_FDAARGOS_125__.RAST.CDS.2900.
- 6-Phospho-D-gluconate => 2-Dehydro-3-deoxy-D-gluconate 6-phosphate + H2O in the cytosol. 6-phosphogluconate dehydratase (EC 4.2.1.12), encoded by Serratia_liquefaciens_FDAARGOS_125__.RAST.CDS.2898.
- 2-Dehydro-3-deoxy-D-gluconate 6-phosphate => Glyceraldehyde 3-phosphate + Pyruvate in the cytosol. 2-dehydro-3-deoxy-phosphogluconate aldolase (EC 4.1.2.14), no gene assigned.
- 2-deoxy-D-ribose 5-phosphate(2-) <=> Acetaldehyde + Glyceraldehyde 3-phosphate in the cytosol. 2-Deoxy-D-ribose-5-phosphate acetaldehyde-lyase (EC 4.1.2.4), encoded by Serratia_liquefaciens_FDAARGOS_125__.RAST.CDS.853 or Serratia_liquefaciens_FDAARGOS_125__.RAST.CDS.1932.
- Glyceraldehyde 3-phosphate + Sedoheptulose 7-phosphate <=> D-Erythrose 4-phosphate + D-Fructose 6-phosphate in the cytosol. Transaldolase (EC 2.2.1.2), encoded by Serratia_liquefaciens_FDAARGOS_125__.RAST.CDS.1902 or Serratia_liquefaciens_FDAARGOS_125__.RAST.CDS.3920 or Serratia_liquefaciens_FDAARGOS_125__.RAST.CDS.4837.
- Sedoheptulose 1,7-bisphosphate <=> Dihydroxyacetone phosphate + D-Erythrose 4-phosphate in the cytosol. Sedoheptulose 1,7-bisphosphate D-glyceraldehyde-3-phosphate-lyase (EC 4.1.2.13), encoded by Serratia_liquefaciens_FDAARGOS_125__.RAST.CDS.3370 or Serratia_liquefaciens_FDAARGOS_125__.RAST.CDS.3829.
- D-Erythrose 4-phosphate + D-xylulose 5-phosphate(2-) <=> D-Fructose 6-phosphate + Glyceraldehyde 3-phosphate in the cytosol. Transketolase (EC 2.2.1.1), encoded by Serratia_liquefaciens_FDAARGOS_125__.RAST.CDS.3919 or Serratia_liquefaciens_FDAARGOS_125__.RAST.CDS.3362.
- alpha-D-Ribose 5-phosphate + D-xylulose 5-phosphate(2-) <=> Glyceraldehyde 3-phosphate + Sedoheptulose 7-phosphate in the cytosol. Transketolase (EC 2.2.1.1), encoded by Serratia_liquefaciens_FDAARGOS_125__.RAST.CDS.3362 or Serratia_liquefaciens_FDAARGOS_125__.RAST.CDS.3919.
- ATP + Sedoheptulose 7-phosphate => ADP + H+ + Sedoheptulose 1,7-bisphosphate in the cytosol. ATPSedoheptulose 7-phosphate 1-phosphotransferase (EC 2.7.1.11), encoded by Serratia_liquefaciens_FDAARGOS_125__.RAST.CDS.185 or Serratia_liquefaciens_FDAARGOS_125__.RAST.CDS.2612.
- 6-Phospho-D-gluconate + NADP+ => CO2 + NADPH + D-ribulose 5-phosphate(2-) in the cytosol. Phosphogluconate Dehydrogenase (EC 1.1.1.351, 1.1.1.44), encoded by Serratia_liquefaciens_FDAARGOS_125__.RAST.CDS.879.
- D-ribulose 5-phosphate(2-) <=> D-xylulose 5-phosphate(2-) in the cytosol. Ribulose 5-Phosphate 3-Epimerase (EC 5.1.3.1), encoded by Serratia_liquefaciens_FDAARGOS_125__.RAST.CDS.2801.
- alpha-D-Ribose 5-phosphate <=> D-ribulose 5-phosphate(2-) in the cytosol. Ribose-5-Phosphate Isomerase (EC 5.3.1.6), encoded by Serratia_liquefaciens_FDAARGOS_125__.RAST.CDS.3391.
- 6-Phospho-D-gluconate + NAD+ => CO2 + NADH + D-ribulose 5-phosphate(2-) in the cytosol. phosphogluconate dehydrogenase, NAD-dependent, encoded by Serratia_liquefaciens_FDAARGOS_125__.RAST.CDS.879.
- ATP + 2-deoxy-D-ribose => 2-deoxy-D-ribose 5-phosphate(2-) + ADP + H+ in the cytosol. Deoxyribokinase (EC 2.7.1.15), encoded by Serratia_liquefaciens_FDAARGOS_125__.RAST.CDS.3149 or Serratia_liquefaciens_FDAARGOS_125__.RAST.CDS.2530.
- 2-Deoxy-D-ribose 1-phosphate <=> 2-deoxy-D-ribose 5-phosphate(2-) in the cytosol. 2-Deoxy-D-Ribose 1-Phosphate 1, 5-Phosphomutase Ec:5.4.2.7, encoded by Serratia_liquefaciens_FDAARGOS_125__.RAST.CDS.1930.
- beta-D-glucose 6-phosphate + NADP+ <=> 6-phospho-D-glucono-1,5-lactone + H+ + NADPH in the cytosol. beta-D-Glucose-6-phosphateNADP+ 1-oxoreductase (EC 1.1.1.49), encoded by Serratia_liquefaciens_FDAARGOS_125__.RAST.CDS.4645.
- 6-phospho-D-glucono-1,5-lactone + H2O => 6-Phospho-D-gluconate + H+ in the cytosol. 6-Phosphogluconolactonase (EC 3.1.1.31), encoded by Serratia_liquefaciens_FDAARGOS_125__.RAST.CDS.1215.
- D-Glucose 6-phosphate + NADP+ => 6-phospho-D-glucono-1,5-lactone + H+ + NADPH in the cytosol. glucose 6-phosphate dehydrogenase, encoded by Serratia_liquefaciens_FDAARGOS_125__.RAST.CDS.4645.
- D-glucose [periplasm] + H2O [periplasm] + Ubiquinone-8 [cytosol] => D-gluconate [periplasm] + H+ [periplasm] + Ubiquinol-8 [cytosol]. Glucose dehydrogenase (ubiquinone-8 as acceptor), periplasmatic, no gene assigned.
- 5-Dehydro-D-gluconate + H+ + NADH <=> L-Idonate + NAD+ in the cytosol. L-idonate 5-dehydrogenase (EC 1.1.1.264), encoded by Serratia_liquefaciens_FDAARGOS_125__.RAST.CDS.4120.
- 5-Dehydro-D-gluconate + H+ + NADPH => L-Idonate + NADP+ in the cytosol. L-indonate 5-dehydrogenase (NADP) (EC 1.1.1.264), encoded by Serratia_liquefaciens_FDAARGOS_125__.RAST.CDS.4120.
- alpha-D-Ribose 1-phosphate <=> alpha-D-Ribose 5-phosphate in the cytosol. Phosphopentomutase (EC 5.4.2.-, 5.4.2.2, 5.4.2.7), encoded by Serratia_liquefaciens_FDAARGOS_125__.RAST.CDS.1930.
- ATP + alpha-D-Ribose 5-phosphate <=> AMP + H+ + 5-Phospho-alpha-D-ribose 1-diphosphate in the cytosol. Phosphoribosylpyrophosphate Synthetase (EC 2.7.6.1), encoded by Serratia_liquefaciens_FDAARGOS_125__.RAST.CDS.454.
- ATP + D-ribose => ADP + H+ + alpha-D-Ribose 5-phosphate in the cytosol. Ribokinase (EC 2.7.1.15), encoded by Serratia_liquefaciens_FDAARGOS_125__.RAST.CDS.3149 or Serratia_liquefaciens_FDAARGOS_125__.RAST.CDS.2530.
- ATP + D-ribulose => ADP + H+ + D-ribulose 5-phosphate(2-) in the cytosol. D-Ribulokinase (EC 2.7.1.47), encoded by Serratia_liquefaciens_FDAARGOS_125__.RAST.CDS.199 or Serratia_liquefaciens_FDAARGOS_125__.RAST.CDS.2696.
- ATP + L-Ribulose => ADP + H+ + L-Ribulose 5-phosphate in the cytosol. L-ribulokinase (L-ribulose) (EC 2.7.1.16), encoded by Serratia_liquefaciens_FDAARGOS_125__.RAST.CDS.199.
- ATP + D-xylulose => ADP + H+ + D-xylulose 5-phosphate(2-) in the cytosol. Xylulokinase (EC 2.7.1.17), encoded by Serratia_liquefaciens_FDAARGOS_125__.RAST.CDS.2422.